Mismatch repair - Durio zibethinus (durian)
KEGG pathway dzi03430
Organism: Durio zibethinus (durian) (Eukaryotes > Plants > Eudicots > Mallow family)
Genes are placed on KEGG's reference pathway by orthology. The organism may not use every step.
Class: Genetic Information Processing > Replication and repair

## Genes
  111287624: DNA polymerase delta catalytic subunit-like isoform X1 [K02327; EC 2.7.7.7]
  111290712: single-strand DNA-binding protein [K03111]
  POLD3 (111275940): DNA polymerase delta subunit 3 [K03504]
  POLD4 (111295089): DNA polymerase delta subunit 4 [K03505]
  111275057: DNA mismatch repair protein MutS2 [K07456]
  RPA1A (111286296): replication protein A 70 kDa DNA-binding subunit A [K07466]
  111290862: replication protein A 70 kDa DNA-binding subunit A-like [K07466]
  111290878: replication protein A 70 kDa DNA-binding subunit B-like isoform X1 [K07466]
  111312878: replication protein A 70 kDa DNA-binding subunit B-like [K07466]
  MLH1 (111277994): DNA mismatch repair protein MLH1 [K08734]
  MSH2 (111291050): DNA mismatch repair protein MSH2 [K08735]
  MSH3 (111289365): DNA mismatch repair protein MSH3 [K08736]
  MSH6 (111305013): DNA mismatch repair protein MSH6 isoform X1 [K08737]
  MLH3 (111292739): DNA mismatch repair protein MLH3 [K08739]
  111304270: replication protein A 32 kDa subunit B-like isoform X1 [K10739]
  111297961: replication protein A 14 kDa subunit B-like [K10740]
  111303513: DNA ligase 1-like isoform X1 [K10747; EC 6.5.1.1, 6.5.1.6, 6.5.1.7]
  RFC1 (111310427): replication factor C subunit 1 [K10754]
  RFC2 (111277874): replication factor C subunit 2 [K10755]
  111276156: replication factor C subunit 3-like [K10756]
  111316243: uncharacterized protein LOC111316243 [K10756]
  PMS1 (111305083): DNA mismatch repair protein PMS2 [K10858]
